Urea cycle in Paenibacillus curdlanolyticus YK9

Class: Nitrogen metabolism. Proteins placed by automatic annotation (unreviewed entries).

Sub-pathway: L-ornithine and urea from L-arginine
Step 1 of 1: arginase (EC 3.5.3.1). Genes: PaecuDRAFT_0521 (E0I3Z6)
  L-arginine + H2O = urea + L-ornithine [RHEA:20569]
